EMBL GEMs Chitinophaga pinensis DSM 2588: Reactions with no subsystem
Organism: Chitinophaga pinensis DSM 2588
21 reactions and 16 genes.

1. Arsenate reductase (thioredoxin) (ASR2), EC 1.20.4.4
   Arsenate + Reduced thioredoxin → Arsenite + H2O + Oxidized thioredoxin  (cytosol)
   Genes: WP_012793687.1

2. 4 carboxymuconolactone decarboxylase (CMLDC), EC 4.1.1.44
   4-Carboxymuconolactone → CO2 + H+ + 5-Oxo-4,5-dihydrofuran-2-acetate  (cytosol)

3. CYSS2, EC 2.5.1.47
   O-Acetyl-L-serine + Thiosulfate → Acetate + S-Sulfo-L-cysteine  (cytosol)
   Genes: WP_012794008.1

4. Cysteine transaminase irreversible (CYSTAi), EC 2.6.1.3
   L-Glutamate + Mercaptopyruvate → 2-Oxoglutarate + L-Cysteine  (cytosol)

5. Cysteine lyase (nadph) (CYSLY3)
   L-Cysteine + H+ + NADPH → L-Alanine + Hydrogen sulfide + NADP+  (cytosol)
   Genes: WP_012792153.1

6. Biomass reaction (Growth)
   0.000215957 10-Formyltetrahydrofolate + 0.497466 L-Alanine + 0.000215957 S-Adenosyl-L-methionine + 0.286451 L-Arginine + 0.233442 L-Asparagine + 0.233442 L-Aspartate + 52.4155 ATP + 0.00504062 Calcium + 0.00504062 Chloride + 0.000557809 CoA + 9.68419e-05 Co2+ + 0.129292 CTP + 0.000686609 Cu2+ + 0.0886878 L-Cysteine + 0.0253397 DATP + 0.0261638 DCTP + 0.0261638 DGTP + 0.0253397 DTTP + 0.000215957 FAD + 0.00650293 Fe2+ + 0.00756142 Fe3+ + 0.254849 L-Glutamine + 0.254849 L-Glutamate + 0.59329 Glycine + 0.208303 GTP + 47.0666 H2O + 0.0917461 L-Histidine + 0.281354 L-Isoleucine + 0.189029 Potassium + 0.436303 L-Leucine + 0.332324 L-Lysine + 0.148832 L-Methionine + 0.00840103 Magnesium + 0.000215957 5,10-Methylenetetrahydrofolate + 0.000669178 Mn2+ + 9.68419e-05 Menaquinol 8 + 0.00177318 NAD+ + 0.000432883 NADP+ + 0.179414 L-Phenylalanine + 0.214074 L-Proline + 0.000215957 Pyridoxal 5'-phosphate + 0.000215957 Riboflavin + 0.208977 L-Serine + 0.004201 Sulfate + 0.000215957 5,6,7,8-Tetrahydrofolate + 0.000215957 Thiamine diphosphate + 0.245675 L-Threonine + 0.0550478 L-Tryptophan + 0.133541 L-Tyrosine + 0.0968419 Undecaprenyl-diphospho-N-acetylmuramoyl-(N-acetylglucosamine)-L-ala-D-glu-meso-2,6-diaminopimeloyl-D-ala-D-ala + 0.139553 UTP + 0.409798 L-Valine + 0.000330231 Zinc → 52.2462 ADP + 52.2462 H+ + 52.242 Phosphate + 0.749462 Diphosphate  (cytosol)

7. O succinylhomoserine lyase  L cysteine (SHSL1_1)
   L-Cysteine + O-Succinyl-L-homoserine → H+ + Succinate + L Cystathionine  (cytosol)

8. Cystathionine g lyase (CYSTGL_1)
   H2O + L Cystathionine → 2-Oxobutanoate + L-Cysteine + Ammonium  (cytosol)
   Genes: WP_012788168.1

9. 3 hydroxyacyl CoA dehydratase  3 hydroxydodecanoyl CoA (ECOAH5_2)
   (S)-3-Hydroxydodecanoyl-CoA ⇌ H2O + Trans Dodec 2 enoyl CoA  (cytosol)

10. NAD(P)H-flavin oxidoreductase (FLDO), EC 1.5.1.39
   Reduced FMN + NADP+ → FMN + H+ + NADPH  (cytosol)
   Genes: WP_012791000.1

11. 3 hydroxyacyl CoA dehydrogenase  acetoacetyl CoA (HACD1_2)
   Acetoacetyl-CoA + H+ + NADH ⇌ NAD+ + S 3 Hydroxybutyryl CoA  (cytosol)
   Genes: WP_012789891.1 or WP_012794626.1

12. 3 hydroxyacyl CoA dehydratase  3 hydroxybutanoyl CoA (ECOAH1_2)
   S 3 Hydroxybutyryl CoA ⇌ Crotonoyl-CoA + H2O  (cytosol)

13. IMP cyclohydrolase (ICH), EC 3.5.4.10
   5-Formamido-1-(5-phospho-D-ribosyl)imidazole-4-carboxamide → H2O + IMP  (cytosol)
   Genes: WP_012788602.1

14. 3-ketoacyl-CoA thiolase (KAT2), EC 2.3.1.9
   3-Oxohexanoyl-CoA + CoA → Acetyl-CoA + Butanoyl-CoA  (cytosol)
   Genes: WP_012794011.1

15. Hydroxymethylglutaryl CoA synthase (ir) (HMGCOASi), EC 2.3.3.10
   Acetoacetyl-CoA + Acetyl-CoA + H2O → CoA + H+ + Hydroxymethylglutaryl CoA  (cytosol)
   Genes: WP_012792894.1

16. Methylmalonate semialdehyde dehydrogenase (MMSAD1_1)
   CoA + NAD+ + 2R 2 Methyl 3 oxopropanoate → CO2 + NADH + Propanoyl-CoA  (cytosol)
   Genes: WP_012791085.1

17. Phosphoglucosamine mutase (PGAMTi), EC 5.4.2.10
   D-Glucosamine 6-phosphate → D-Glucosamine 1-phosphate  (cytosol)

18. Phosphoglycerate kinase (PGK_1)
   3-Phospho-D-glyceroyl phosphate + ADP ⇌ 3-Phospho-D-glycerate + ATP  (cytosol)
   Genes: WP_012789071.1

19. Phosphoglycerate mutase (PGM_1), EC 5.4.2.12
   3-Phospho-D-glycerate ⇌ D-Glycerate 2-phosphate  (cytosol)
   Genes: WP_012788149.1 or WP_012790561.1

20. PPGKr, EC 3.1.3.9
   D-Glucose 6-phosphate + H2O → D-Glucose + Phosphate  (cytosol)
   Genes: WP_012792131.1

21. Xylose isomerase (XYLI2i), EC 5.3.1.5
   D-Fructose → D-Glucose  (cytosol)
   Genes: WP_012789601.1